Pathway: GnRH signaling pathway - Columba livia (rock pigeon)
KEGG pathway clv04912
Organism: Columba livia (rock pigeon) (Eukaryotes > Animals > Birds > other Neoaves)
Derived from the reference map by orthology, which does not show that the pathway is active here.
Class: Organismal Systems > Endocrine system

Interactions and regulation (reference wiring, genes placed by orthology):
  GNRH1 activates 102086517 [GNRHR]/102087115 [GNRHR].
  102086517 [GNRHR]/102087115 [GNRHR] activates GNAS and GNA11/102093509 [GNAQ].
  GNAS activates ADCY1 group (ADCY1, ADCY2, ADCY3, ADCY5, ADCY6, ADCY7, ADCY8, ADCY9).
  ADCY1 group is linked to PRKACB via 3',5'-Cyclic AMP.
  PRKACB activates ATF4 by phosphorylation.
  GNA11/102093509 [GNAQ] activates PLCB2/PLCB4/PLCB1.
  PLCB2/PLCB4/PLCB1 is linked to ITPR1/ITPR2/ITPR3 via D-myo-Inositol 1,4,5-trisphosphate.
  PLCB2/PLCB4/PLCB1 is linked to PRKCA via Diacylglycerol.
  ITPR1/ITPR2/ITPR3 is linked to CALM2 group (CALM2, CALML4, CALM1, 102096677 [CALM]) via Calcium cation.
  CALM2 group activates CAMK2B group (CAMK2B, CAMK2G, CAMK2D, CAMK2A).

Genes:
  GNRH1 (102093102): progonadoliberin-1 [K05252]
  102086517: gonadotropin-releasing hormone II receptor [K04280]
  102087115: LOW QUALITY PROTEIN: gonadotropin-releasing hormone receptor-like [K04280]
  GNAS (102095310): guanine nucleotide-binding protein G(s) subunit alpha [K04632]
  ADCY1 (102094612): LOW QUALITY PROTEIN: adenylate cyclase type 1 [K08041; EC 4.6.1.1]
  ADCY2 (102097532): adenylate cyclase type 2 [K08042; EC 4.6.1.1]
  ADCY3 (102092425): LOW QUALITY PROTEIN: adenylate cyclase type 3 [K08043; EC 4.6.1.1]
  ADCY5 (102085466): adenylate cyclase type 5 isoform X1 [K08045; EC 4.6.1.1]
  ADCY6 (102092552): adenylate cyclase type 6 [K08046; EC 4.6.1.1]
  ADCY7 (102090470): adenylate cyclase type 7 [K08047; EC 4.6.1.1]
  ADCY8 (102086133): adenylate cyclase type 8 [K08048; EC 4.6.1.1]
  ADCY9 (102095574): adenylate cyclase type 9 [K08049; EC 4.6.1.1]
  PRKACB (102094181): cAMP-dependent protein kinase catalytic subunit beta isoform X4 [K04345; EC 2.7.11.11]
  ATF4 (102093872): cyclic AMP-dependent transcription factor ATF-4 [K04374]
  102093509: guanine nucleotide-binding protein G(q) subunit alpha [K04634]
  GNA11 (102092243): guanine nucleotide-binding protein subunit alpha-11 isoform X1 [K04635]
  PLCB2 (102096635): 1-phosphatidylinositol 4,5-bisphosphate phosphodiesterase beta-2 isoform X1 [K05858; EC 3.1.4.11]
  PLCB4 (102097554): 1-phosphatidylinositol 4,5-bisphosphate phosphodiesterase beta-4 isoform X3 [K05858; EC 3.1.4.11]
  PLCB1 (102098150): 1-phosphatidylinositol 4,5-bisphosphate phosphodiesterase beta-1 isoform X1 [K05858; EC 3.1.4.11]
  ITPR1 (102095848): LOW QUALITY PROTEIN: inositol 1,4,5-trisphosphate receptor type 1 [K04958]
  ITPR2 (102096683): inositol 1,4,5-trisphosphate receptor type 2 [K04959]
  ITPR3 (102098742): inositol 1,4,5-trisphosphate receptor type 3 isoform X1 [K04960]
  CALM2 (102083913): calmodulin [K02183]
  CALML4 (102094380): calmodulin-like protein 4 isoform X1 [K02183]
  102096677: calmodulin, striated muscle [K02183]
  CALM1 (102096800): calmodulin [K02183]
  CAMK2B (102083707): calcium/calmodulin-dependent protein kinase type II subunit beta [K04515; EC 2.7.11.17]
  CAMK2G (102086515): calcium/calmodulin-dependent protein kinase type II subunit gamma [K04515; EC 2.7.11.17]
  CAMK2D (102090258): calcium/calmodulin-dependent protein kinase type II subunit delta isoform X7 [K04515; EC 2.7.11.17]
  CAMK2A (102095946): calcium/calmodulin-dependent protein kinase type II subunit alpha isoform X1 [K04515; EC 2.7.11.17]
  PRKCA (102084059): protein kinase [K02677; EC 2.7.11.13]
